EMBL GEMs Rheinheimera texasensis DSM 17496: Fatty Acid Degradation
Organism: Rheinheimera texasensis DSM 17496
3 reactions and 3 genes.
The model file names no subsystems; reactions are grouped by the subsystem or pathway that their identifiers have in BiGG, VMH, KEGG or MetaCyc, so a group may be only a fragment of its pathway.

- Crotonoyl-CoA + H+ + Nicotinamide adenine dinucleotide - reduced => Butanoyl-CoA + Nicotinamide adenine dinucleotide in the cytosol. Acyl-CoA dehydrogenase (butanoyl-CoA) (EC 1.3.99.2), encoded by WP_031564969.1.
- H+ + Trans-Hex-2-enoyl-CoA + Nicotinamide adenine dinucleotide - reduced => Hexanoyl-CoA (n-C6:0CoA) + Nicotinamide adenine dinucleotide in the cytosol. Acyl-CoA dehydrogenase (hexanoyl-CoA) (EC 1.3.1.44), encoded by WP_031564969.1 or WP_031571741.1.
- ATP + Coenzyme A + Tetradecanoate (n-C14:0) => AMP + Diphosphate + Tetradecanoyl-CoA (n-C14:0CoA) in the cytosol. Fatty acid  CoA ligase  tetradecanoate, encoded by WP_037046655.1.

Genes: WP_031564969.1, WP_031571741.1, WP_037046655.1